ORGLA03G0015400 targets (part 8 of 14)
Oryza glaberrima, PlantRegMap

Genes with the motif in their promoter, continued:
EPlOGLG00000038898, EPlOGLG00000038901, EPlOGLG00000038904, EPlOGLG00000038907, EPlOGLG00000038916, EPlOGLG00000038919, EPlOGLG00000038921, EPlOGLG00000038923, EPlOGLG00000038927, EPlOGLG00000038929, EPlOGLG00000038956, EPlOGLG00000038957, EPlOGLG00000038962, EPlOGLG00000038967, EPlOGLG00000038971, EPlOGLG00000038972, EPlOGLG00000038974, EPlOGLG00000038975, EPlOGLG00000038976, EPlOGLG00000038978, EPlOGLG00000038987, EPlOGLG00000038988, EPlOGLG00000039005, EPlOGLG00000039008, EPlOGLG00000039021,
EPlOGLG00000039027, EPlOGLG00000039035, EPlOGLG00000039038, EPlOGLG00000039042, EPlOGLG00000039044, EPlOGLG00000039046, EPlOGLG00000039048, EPlOGLG00000039051, EPlOGLG00000039063, EPlOGLG00000039068, EPlOGLG00000039072, EPlOGLG00000039082, EPlOGLG00000039091, EPlOGLG00000039097, EPlOGLG00000039106, EPlOGLG00000039142, EPlOGLG00000039156, EPlOGLG00000039160, EPlOGLG00000039163, EPlOGLG00000039173, EPlOGLG00000039174, EPlOGLG00000039176, EPlOGLG00000039182, EPlOGLG00000039186, EPlOGLG00000039192,
EPlOGLG00000039194, EPlOGLG00000039196, EPlOGLG00000039197, EPlOGLG00000039205, EPlOGLG00000039208, EPlOGLG00000039213, EPlOGLG00000039216, EPlOGLG00000039219, EPlOGLG00000039220, EPlOGLG00000039228, EPlOGLG00000039229, EPlOGLG00000039233, EPlOGLG00000039234, EPlOGLG00000039238, EPlOGLG00000039240, EPlOGLG00000039245, EPlOGLG00000039246, EPlOGLG00000039255, EPlOGLG00000039257, EPlOGLG00000039258, EPlOGLG00000039259, EPlOGLG00000039264, EPlOGLG00000039266, EPlOGLG00000039273, EPlOGLG00000039274,
EPlOGLG00000039275, EPlOGLG00000039288, EPlOGLG00000039289, EPlOGLG00000039291, EPlOGLG00000039294, EPlOGLG00000039297, EPlOGLG00000039301, EPlOGLG00000039312, EPlOGLG00000039314, EPlOGLG00000039322, EPlOGLG00000039327, EPlOGLG00000039329, EPlOGLG00000039330, EPlOGLG00000039335, EPlOGLG00000039345, EPlOGLG00000039352, EPlOGLG00000039357, EPlOGLG00000039362, EPlOGLG00000039367, EPlOGLG00000039368, EPlOGLG00000039369, EPlOGLG00000039371, EPlOGLG00000039372, EPlOGLG00000039381, EPlOGLG00000039382,
EPlOGLG00000039383, EPlOGLG00000039397, EPlOGLG00000039398, EPlOGLG00000039400, EPlOGLG00000039407, EPlOGLG00000039408, EPlOGLG00000039409, EPlOGLG00000039417, EPlOGLG00000039418, EPlOGLG00000039424, EPlOGLG00000039443, EPlOGLG00000039448, EPlOGLG00000039450, EPlOGLG00000039457, EPlOGLG00000039462, EPlOGLG00000039464, EPlOGLG00000039468, EPlOGLG00000039470, EPlOGLG00000039478, EPlOGLG00000039481, EPlOGLG00000039488, EPlOGLG00000039496, EPlOGLG00000039497, EPlOGLG00000039499, EPlOGLG00000039500,
EPlOGLG00000039502, EPlOGLG00000039505, EPlOGLG00000039508, EPlOGLG00000039509, EPlOGLG00000039511, EPlOGLG00000039512, EPlOGLG00000039513, EPlOGLG00000039514, EPlOGLG00000039527, EPlOGLG00000039531, EPlOGLG00000039539, EPlOGLG00000039541, EPlOGLG00000039543, EPlOGLG00000039550, EPlOGLG00000039555, EPlOGLG00000039565, EPlOGLG00000039566, EPlOGLG00000039568, EPlOGLG00000039569, EPlOGLG00000039570, EPlOGLG00000039571, EPlOGLG00000039579, EPlOGLG00000039580, EPlOGLG00000039582, EPlOGLG00000039583,
EPlOGLG00000039584, EPlOGLG00000039585, EPlOGLG00000039586, EPlOGLG00000039588, EPlOGLG00000039589, EPlOGLG00000039591, EPlOGLG00000039592, EPlOGLG00000039594, EPlOGLG00000039604, EPlOGLG00000039605, EPlOGLG00000039607, EPlOGLG00000039614, EPlOGLG00000039622, EPlOGLG00000039625, EPlOGLG00000039636, EPlOGLG00000039639, EPlOGLG00000039642, EPlOGLG00000039645, EPlOGLG00000039646, EPlOGLG00000039651, EPlOGLG00000039654, EPlOGLG00000039666, EPlOGLG00000039680, EPlOGLG00000039682, EPlOGLG00000039684,
EPlOGLG00000039686, EPlOGLG00000039687, EPlOGLG00000039688, EPlOGLG00000039689, EPlOGLG00000039691, EPlOGLG00000039692, EPlOGLG00000039693, EPlOGLG00000039715, EPlOGLG00000039716, EPlOGLG00000039721, EPlOGLG00000039729, EPlOGLG00000039730, EPlOGLG00000039731, EPlOGLG00000039732, EPlOGLG00000039733, EPlOGLG00000039735, EPlOGLG00000039736, EPlOGLG00000039740, EPlOGLG00000039746, EPlOGLG00000039747, EPlOGLG00000039748, EPlOGLG00000039759, EPlOGLG00000039761, EPlOGLG00000039763, EPlOGLG00000039766,
EPlOGLG00000039770, EPlOGLG00000039772, EPlOGLG00000039779, EPlOGLG00000039780, EPlOGLG00000039781, EPlOGLG00000039782, EPlOGLG00000039784, EPlOGLG00000039785, EPlOGLG00000039787, EPlOGLG00000039788, EPlOGLG00000039790, EPlOGLG00000039791, EPlOGLG00000039792, EPlOGLG00000039793, EPlOGLG00000039794, EPlOGLG00000039795, EPlOGLG00000039802, EPlOGLG00000039804, EPlOGLG00000039809, EPlOGLG00000039810, EPlOGLG00000039817, EPlOGLG00000039819, EPlOGLG00000039823, EPlOGLG00000039830, EPlOGLG00000039831,
EPlOGLG00000039832, EPlOGLG00000039833, EPlOGLG00000039834, EPlOGLG00000039835, EPlOGLG00000039837, EPlOGLG00000039844, EPlOGLG00000039847, EPlOGLG00000039854, EPlOGLG00000039873, EPlOGLG00000039877, EPlOGLG00000039882, EPlOGLG00000039883, EPlOGLG00000039886, EPlOGLG00000039887, EPlOGLG00000039890, EPlOGLG00000039892, EPlOGLG00000039897, EPlOGLG00000039899, EPlOGLG00000039900, EPlOGLG00000039919, EPlOGLG00000039923, EPlOGLG00000039927, EPlOGLG00000039928, EPlOGLG00000039941, EPlOGLG00000039952,
EPlOGLG00000039956, EPlOGLG00000039961, EPlOGLG00000039963, EPlOGLG00000039969, EPlOGLG00000039974, EPlOGLG00000039978, EPlOGLG00000039988, EPlOGLG00000039996, EPlOGLG00000039999, EPlOGLG00000040000, EPlOGLG00000040002, EPlOGLG00000040003, EPlOGLG00000040005, EPlOGLG00000040006, EPlOGLG00000040020, EPlOGLG00000040030, EPlOGLG00000040037, EPlOGLG00000040038, EPlOGLG00000040042, EPlOGLG00000040052, EPlOGLG00000040053, EPlOGLG00000040054, EPlOGLG00000040061, EPlOGLG00000040062, EPlOGLG00000040067,
EPlOGLG00000040071, EPlOGLG00000040074, EPlOGLG00000040088, EPlOGLG00000040099, EPlOGLG00000040100, EPlOGLG00000040109, EPlOGLG00000040117, EPlOGLG00000040122, EPlOGLG00000040125, EPlOGLG00000040127, EPlOGLG00000040129, EPlOGLG00000040135, EPlOGLG00000040150, EPlOGLG00000040151, EPlOGLG00000040154, EPlOGLG00000040157, EPlOGLG00000040164, EPlOGLG00000040169, EPlOGLG00000040170, EPlOGLG00000040173, EPlOGLG00000040187, EPlOGLG00000040189, EPlOGLG00000040190, EPlOGLG00000040199, EPlOGLG00000040201,
EPlOGLG00000040205, EPlOGLG00000040207, EPlOGLG00000040216, EPlOGLG00000040222, EPlOGLG00000040223, EPlOGLG00000040227, EPlOGLG00000040233, EPlOGLG00000040244, EPlOGLG00000040245, EPlOGLG00000040249, EPlOGLG00000040256, EPlOGLG00000040259, EPlOGLG00000040268, EPlOGLG00000040274, EPlOGLG00000040278, EPlOGLG00000040285, EPlOGLG00000040291, EPlOGLG00000040295, EPlOGLG00000040306, EPlOGLG00000040307, EPlOGLG00000040312, EPlOGLG00000040314, EPlOGLG00000040319, EPlOGLG00000040323, EPlOGLG00000040324,
EPlOGLG00000040325, EPlOGLG00000040330, EPlOGLG00000040331, EPlOGLG00000040335, EPlOGLG00000040336, EPlOGLG00000040337, EPlOGLG00000040343, EPlOGLG00000040344, EPlOGLG00000040345, EPlOGLG00000040349, EPlOGLG00000040350, EPlOGLG00000040353, EPlOGLG00000040357, EPlOGLG00000040359, EPlOGLG00000040361, EPlOGLG00000040364, EPlOGLG00000040381, EPlOGLG00000040383, EPlOGLG00000040406, EPlOGLG00000040411, EPlOGLG00000040414, EPlOGLG00000040418, EPlOGLG00000040422, EPlOGLG00000040424, EPlOGLG00000040425,
EPlOGLG00000040426, EPlOGLG00000040428, EPlOGLG00000040435, EPlOGLG00000040439, EPlOGLG00000040442, EPlOGLG00000040447, EPlOGLG00000040448, EPlOGLG00000040455, EPlOGLG00000040459, EPlOGLG00000040460, EPlOGLG00000040481, EPlOGLG00000040487, EPlOGLG00000040493, EPlOGLG00000040498, EPlOGLG00000040499, EPlOGLG00000040508, EPlOGLG00000040512, EPlOGLG00000040513, EPlOGLG00000040515, EPlOGLG00000040519, EPlOGLG00000040523, EPlOGLG00000040527, EPlOGLG00000040531, EPlOGLG00000040534, EPlOGLG00000040536,
EPlOGLG00000040539, EPlOGLG00000040540, EPlOGLG00000040549, EPlOGLG00000040551, EPlOGLG00000040553, EPlOGLG00000040557, EPlOGLG00000040558, EPlOGLG00000040562, EPlOGLG00000040564, EPlOGLG00000040574, EPlOGLG00000040578, EPlOGLG00000040579, EPlOGLG00000040586, EPlOGLG00000040588, EPlOGLG00000040590, EPlOGLG00000040593, EPlOGLG00000040594, EPlOGLG00000040595, EPlOGLG00000040599, EPlOGLG00000040607, EPlOGLG00000040610, EPlOGLG00000040616, EPlOGLG00000040621, EPlOGLG00000040626, EPlOGLG00000040633,
EPlOGLG00000040638, EPlOGLG00000040648, EPlOGLG00000040672, EPlOGLG00000040681, EPlOGLG00000040682, EPlOGLG00000040685, EPlOGLG00000040693, EPlOGLG00000040694, EPlOGLG00000040699, EPlOGLG00000040704, EPlOGLG00000040706, EPlOGLG00000040707, EPlOGLG00000040711, EPlOGLG00000040713, EPlOGLG00000040717, EPlOGLG00000040720, EPlOGLG00000040721, EPlOGLG00000040723, EPlOGLG00000040733, EPlOGLG00000040737, EPlOGLG00000040744, EPlOGLG00000040745, EPlOGLG00000040764, EPlOGLG00000040767, EPlOGLG00000040768,
EPlOGLG00000040802, EPlOGLG00000040803, EPlOGLG00000040810, EPlOGLG00000040811, EPlOGLG00000040813, EPlOGLG00000040819, EPlOGLG00000040850, EPlOGLG00000040852, EPlOGLG00000040854, EPlOGLG00000040857, EPlOGLG00000040858, EPlOGLG00000040859, EPlOGLG00000040870, EPlOGLG00000040872, EPlOGLG00000040875, EPlOGLG00000040876, EPlOGLG00000040878, EPlOGLG00000040880, EPlOGLG00000040886, EPlOGLG00000040898, EPlOGLG00000040903, EPlOGLG00000040905, EPlOGLG00000040912, EPlOGLG00000040913, EPlOGLG00000040916,
EPlOGLG00000040918, EPlOGLG00000040936, EPlOGLG00000040938, EPlOGLG00000040939, EPlOGLG00000040940, EPlOGLG00000040941, EPlOGLG00000040942, EPlOGLG00000040943, EPlOGLG00000040945, EPlOGLG00000040947, EPlOGLG00000040948, EPlOGLG00000040950, EPlOGLG00000040952, EPlOGLG00000040953, EPlOGLG00000040954, EPlOGLG00000040957, EPlOGLG00000040960, EPlOGLG00000040961, EPlOGLG00000040962, EPlOGLG00000040963, EPlOGLG00000040964, EPlOGLG00000040965, EPlOGLG00000040966, EPlOGLG00000040967, EPlOGLG00000040968,
EPlOGLG00000040969, EPlOGLG00000040970, EPlOGLG00000040972, EPlOGLG00000040973, EPlOGLG00000040974, EPlOGLG00000040978, EPlOGLG00000040979, EPlOGLG00000040980, EPlOGLG00000040981, EPlOGLG00000040982, EPlOGLG00000040983, EPlOGLG00000040984, EPlOGLG00000040985, EPlOGLG00000040987, EPlOGLG00000040989, EPlOGLG00000040990, EPlOGLG00000040991, EPlOGLG00000040992, EPlOGLG00000040993, EPlOGLG00000040994, EPlOGLG00000040995, EPlOGLG00000040997, EPlOGLG00000040999, EPlOGLG00000041001, EPlOGLG00000041003,
EPlOGLG00000041004, EPlOGLG00000041005, EPlOGLG00000041006, EPlOGLG00000041007, EPlOGLG00000041008, EPlOGLG00000041009, EPlOGLG00000041010, EPlOGLG00000041011, EPlOGLG00000041012, EPlOGLG00000041013, EPlOGLG00000041015, EPlOGLG00000041016, EPlOGLG00000041018, EPlOGLG00000041019, EPlOGLG00000041020, EPlOGLG00000041021, EPlOGLG00000041022, EPlOGLG00000041023, EPlOGLG00000041024, EPlOGLG00000041026, EPlOGLG00000041027, EPlOGLG00000041029, EPlOGLG00000041031, EPlOGLG00000041032, EPlOGLG00000041034,
EPlOGLG00000041035, EPlOGLG00000041037, EPlOGLG00000041038, EPlOGLG00000041039, EPlOGLG00000041040, EPlOGLG00000041041, EPlOGLG00000041043, EPlOGLG00000041044, EPlOGLG00000041047, EPlOGLG00000041049, EPlOGLG00000041050, EPlOGLG00000041051, EPlOGLG00000041052, EPlOGLG00000041053, EPlOGLG00000041056, EPlOGLG00000041057, EPlOGLG00000041059, EPlOGLG00000041061, EPlOGLG00000041063, EPlOGLG00000041066, EPlOGLG00000041069, EPlOGLG00000041070, EPlOGLG00000041071, EPlOGLG00000041072, EPlOGLG00000041073,
EPlOGLG00000041075, EPlOGLG00000041076, EPlOGLG00000041077, EPlOGLG00000041080, EPlOGLG00000041081, EPlOGLG00000041082, EPlOGLG00000041083, EPlOGLG00000041085, EPlOGLG00000041086, EPlOGLG00000041087, EPlOGLG00000041088, EPlOGLG00000041089, EPlOGLG00000041091, EPlOGLG00000041092, EPlOGLG00000041093, EPlOGLG00000041094, EPlOGLG00000041096, EPlOGLG00000041106, EPlOGLG00000041110, EPlOGLG00000041112, EPlOGLG00000041115, EPlOGLG00000041116, EPlOGLG00000041120, EPlOGLG00000041126, EPlOGLG00000041128,
EPlOGLG00000041133, EPlOGLG00000041137, EPlOGLG00000041138, EPlOGLG00000041139, EPlOGLG00000041140, EPlOGLG00000041142, EPlOGLG00000041146, EPlOGLG00000041147, EPlOGLG00000041165, EPlOGLG00000041180, EPlOGLG00000041188, G15, G17-2, G27-6, G4-2, LSM8, matK, MED20, ndhB, ndhC, ndhE, ndhH, ndhK, Ogl11g0039H06_13, Ogl11g0039H06_9,
Ogl12g0016G16_8, Ogla0085P19.24, orf63, ORGLA01G0000200, ORGLA01G0000300, ORGLA01G0000800, ORGLA01G0000900, ORGLA01G0001100, ORGLA01G0001700, ORGLA01G0001800, ORGLA01G0002300, ORGLA01G0002400, ORGLA01G0002500, ORGLA01G0003100, ORGLA01G0003200, ORGLA01G0003300, ORGLA01G0003500, ORGLA01G0004000, ORGLA01G0004100, ORGLA01G0004200, ORGLA01G0004300, ORGLA01G0004500, ORGLA01G0004600, ORGLA01G0005200, ORGLA01G0005400,
ORGLA01G0005600, ORGLA01G0005700, ORGLA01G0005800, ORGLA01G0005900, ORGLA01G0006400, ORGLA01G0006600, ORGLA01G0006800, ORGLA01G0007100, ORGLA01G0007200, ORGLA01G0007700, ORGLA01G0007800, ORGLA01G0007900, ORGLA01G0008300, ORGLA01G0008800, ORGLA01G0009400, ORGLA01G0009500, ORGLA01G0009600, ORGLA01G0010100, ORGLA01G0010300, ORGLA01G0010500, ORGLA01G0011000, ORGLA01G0011300, ORGLA01G0011400, ORGLA01G0011500, ORGLA01G0012100,
ORGLA01G0012400, ORGLA01G0012500, ORGLA01G0012700, ORGLA01G0013400, ORGLA01G0013800, ORGLA01G0014200, ORGLA01G0014500, ORGLA01G0014700, ORGLA01G0014800, ORGLA01G0014900, ORGLA01G0015200, ORGLA01G0015400, ORGLA01G0016100, ORGLA01G0016300, ORGLA01G0017000, ORGLA01G0017400, ORGLA01G0017600, ORGLA01G0018600, ORGLA01G0018900, ORGLA01G0019200, ORGLA01G0019400, ORGLA01G0020200, ORGLA01G0020400, ORGLA01G0020800, ORGLA01G0021700,
ORGLA01G0022100, ORGLA01G0022600, ORGLA01G0022700, ORGLA01G0023400, ORGLA01G0023500, ORGLA01G0023700, ORGLA01G0024000, ORGLA01G0024100, ORGLA01G0024300, ORGLA01G0024900, ORGLA01G0025000, ORGLA01G0025300, ORGLA01G0025900, ORGLA01G0026000, ORGLA01G0026100, ORGLA01G0026500, ORGLA01G0026600, ORGLA01G0026800, ORGLA01G0027000, ORGLA01G0027200, ORGLA01G0027700, ORGLA01G0027800, ORGLA01G0028200, ORGLA01G0028500, ORGLA01G0028600,
ORGLA01G0029000, ORGLA01G0029200, ORGLA01G0031000, ORGLA01G0031600, ORGLA01G0031900, ORGLA01G0032500, ORGLA01G0033200, ORGLA01G0033300, ORGLA01G0033800, ORGLA01G0034800, ORGLA01G0035000, ORGLA01G0036800, ORGLA01G0036900, ORGLA01G0037000, ORGLA01G0037900, ORGLA01G0038100, ORGLA01G0038400, ORGLA01G0038500, ORGLA01G0038800, ORGLA01G0039000, ORGLA01G0039100, ORGLA01G0039200, ORGLA01G0039500, ORGLA01G0039700, ORGLA01G0040300,
ORGLA01G0041000, ORGLA01G0041100, ORGLA01G0042100, ORGLA01G0042600, ORGLA01G0043000, ORGLA01G0043100, ORGLA01G0043900, ORGLA01G0044100, ORGLA01G0044700, ORGLA01G0044800, ORGLA01G0044900, ORGLA01G0045400, ORGLA01G0045500, ORGLA01G0045800, ORGLA01G0045900, ORGLA01G0046100, ORGLA01G0046400, ORGLA01G0046600, ORGLA01G0046700, ORGLA01G0046900, ORGLA01G0047700, ORGLA01G0047800, ORGLA01G0047900, ORGLA01G0048300, ORGLA01G0048600,
ORGLA01G0048800, ORGLA01G0049800, ORGLA01G0050000, ORGLA01G0050500, ORGLA01G0050800, ORGLA01G0051100, ORGLA01G0051200, ORGLA01G0051300, ORGLA01G0051400, ORGLA01G0051500, ORGLA01G0051600, ORGLA01G0051700, ORGLA01G0051800, ORGLA01G0051900, ORGLA01G0052000, ORGLA01G0052100, ORGLA01G0052300, ORGLA01G0052500, ORGLA01G0052900, ORGLA01G0053200, ORGLA01G0053500, ORGLA01G0053600, ORGLA01G0054000, ORGLA01G0054300, ORGLA01G0054400,
ORGLA01G0055000, ORGLA01G0055300, ORGLA01G0055500, ORGLA01G0055800, ORGLA01G0056000, ORGLA01G0056100, ORGLA01G0056200, ORGLA01G0056400, ORGLA01G0056500, ORGLA01G0056600, ORGLA01G0057000, ORGLA01G0057100, ORGLA01G0057200, ORGLA01G0057500, ORGLA01G0057600, ORGLA01G0057800, ORGLA01G0057900, ORGLA01G0058000, ORGLA01G0058300, ORGLA01G0058400, ORGLA01G0058600, ORGLA01G0058800, ORGLA01G0058900, ORGLA01G0059000, ORGLA01G0059200,
ORGLA01G0059400, ORGLA01G0059600, ORGLA01G0059800, ORGLA01G0060100, ORGLA01G0060300, ORGLA01G0061100, ORGLA01G0061200, ORGLA01G0061300, ORGLA01G0061400, ORGLA01G0061600, ORGLA01G0062000, ORGLA01G0062300, ORGLA01G0063600, ORGLA01G0064000, ORGLA01G0064200, ORGLA01G0064400, ORGLA01G0064600, ORGLA01G0065000, ORGLA01G0065400, ORGLA01G0065900, ORGLA01G0066000, ORGLA01G0066100, ORGLA01G0066300, ORGLA01G0066400, ORGLA01G0066600,
ORGLA01G0066700, ORGLA01G0067000, ORGLA01G0067100, ORGLA01G0067300, ORGLA01G0067700, ORGLA01G0068500, ORGLA01G0069400, ORGLA01G0069500, ORGLA01G0069600, ORGLA01G0070000, ORGLA01G0070200, ORGLA01G0070500, ORGLA01G0070900, ORGLA01G0071100, ORGLA01G0071200, ORGLA01G0071800, ORGLA01G0072000, ORGLA01G0072600, ORGLA01G0072700, ORGLA01G0072800, ORGLA01G0073100, ORGLA01G0073300, ORGLA01G0073400, ORGLA01G0074300, ORGLA01G0074500,
ORGLA01G0074600, ORGLA01G0074800, ORGLA01G0075500, ORGLA01G0075600, ORGLA01G0075800, ORGLA01G0076000, ORGLA01G0076700, ORGLA01G0076800, ORGLA01G0076900, ORGLA01G0077300, ORGLA01G0077700, ORGLA01G0077900, ORGLA01G0078400, ORGLA01G0078800, ORGLA01G0078900, ORGLA01G0079000, ORGLA01G0079500, ORGLA01G0080100, ORGLA01G0080600, ORGLA01G0081300, ORGLA01G0081500, ORGLA01G0081600, ORGLA01G0082100, ORGLA01G0082700, ORGLA01G0082900,
ORGLA01G0083100, ORGLA01G0083900, ORGLA01G0084000, ORGLA01G0084600, ORGLA01G0086200, ORGLA01G0087100, ORGLA01G0087300, ORGLA01G0087400, ORGLA01G0088100, ORGLA01G0088800, ORGLA01G0089600, ORGLA01G0089900, ORGLA01G0090300, ORGLA01G0090400, ORGLA01G0090500, ORGLA01G0090600, ORGLA01G0091400, ORGLA01G0091600, ORGLA01G0092200, ORGLA01G0092400, ORGLA01G0092900, ORGLA01G0093000, ORGLA01G0093100, ORGLA01G0093500, ORGLA01G0093800,
ORGLA01G0094100, ORGLA01G0094200, ORGLA01G0094300, ORGLA01G0094400, ORGLA01G0094900, ORGLA01G0095100, ORGLA01G0095300, ORGLA01G0096100, ORGLA01G0096300, ORGLA01G0096400, ORGLA01G0096700, ORGLA01G0097500, ORGLA01G0097700, ORGLA01G0097800, ORGLA01G0097900, ORGLA01G0098100, ORGLA01G0098500, ORGLA01G0098700, ORGLA01G0099200, ORGLA01G0100000, ORGLA01G0100500, ORGLA01G0100800, ORGLA01G0100900, ORGLA01G0101000, ORGLA01G0101100,
ORGLA01G0101200, ORGLA01G0101900, ORGLA01G0102100, ORGLA01G0103300, ORGLA01G0103500, ORGLA01G0103900, ORGLA01G0104300, ORGLA01G0104700, ORGLA01G0105500, ORGLA01G0105600, ORGLA01G0105700, ORGLA01G0105800, ORGLA01G0106200, ORGLA01G0106300, ORGLA01G0106400, ORGLA01G0106500, ORGLA01G0106600, ORGLA01G0106900, ORGLA01G0107400, ORGLA01G0107500, ORGLA01G0107600, ORGLA01G0107900, ORGLA01G0108000, ORGLA01G0108400, ORGLA01G0108500,
ORGLA01G0109100, ORGLA01G0109700, ORGLA01G0110100, ORGLA01G0110200, ORGLA01G0111000, ORGLA01G0111300, ORGLA01G0111700, ORGLA01G0111800, ORGLA01G0111900, ORGLA01G0112000, ORGLA01G0112100, ORGLA01G0112600, ORGLA01G0112700, ORGLA01G0113000, ORGLA01G0113300, ORGLA01G0113400, ORGLA01G0113600, ORGLA01G0113700, ORGLA01G0113800, ORGLA01G0114000, ORGLA01G0114600, ORGLA01G0114900, ORGLA01G0115000, ORGLA01G0115100, ORGLA01G0115200,
ORGLA01G0115300, ORGLA01G0115600, ORGLA01G0115900, ORGLA01G0116100, ORGLA01G0116600, ORGLA01G0116900, ORGLA01G0117000, ORGLA01G0117100, ORGLA01G0117200, ORGLA01G0117300, ORGLA01G0117700, ORGLA01G0118200, ORGLA01G0118700, ORGLA01G0118900, ORGLA01G0119000, ORGLA01G0119500, ORGLA01G0119800, ORGLA01G0119900, ORGLA01G0120900, ORGLA01G0121500, ORGLA01G0121600, ORGLA01G0121800, ORGLA01G0121900, ORGLA01G0122800, ORGLA01G0122900,
ORGLA01G0123800, ORGLA01G0124200, ORGLA01G0124300, ORGLA01G0124600, ORGLA01G0125300, ORGLA01G0125400, ORGLA01G0126400, ORGLA01G0127100, ORGLA01G0127200, ORGLA01G0127300, ORGLA01G0127500, ORGLA01G0127700, ORGLA01G0127800, ORGLA01G0128000, ORGLA01G0128100, ORGLA01G0128200, ORGLA01G0129500, ORGLA01G0129900, ORGLA01G0130200, ORGLA01G0130600, ORGLA01G0130700, ORGLA01G0131200, ORGLA01G0131500, ORGLA01G0131700, ORGLA01G0132000,
ORGLA01G0132100, ORGLA01G0133100, ORGLA01G0133200, ORGLA01G0133700, ORGLA01G0134100, ORGLA01G0134500, ORGLA01G0134700, ORGLA01G0135300, ORGLA01G0135600, ORGLA01G0135700, ORGLA01G0135900, ORGLA01G0136000, ORGLA01G0136100, ORGLA01G0136900, ORGLA01G0138000, ORGLA01G0138400, ORGLA01G0138500, ORGLA01G0138600, ORGLA01G0138800, ORGLA01G0139400, ORGLA01G0139800, ORGLA01G0140200, ORGLA01G0140300, ORGLA01G0140400, ORGLA01G0140500,
ORGLA01G0141500, ORGLA01G0141700, ORGLA01G0142200, ORGLA01G0142600, ORGLA01G0142700, ORGLA01G0142800, ORGLA01G0142900, ORGLA01G0143000, ORGLA01G0143300, ORGLA01G0143400, ORGLA01G0143600, ORGLA01G0143800, ORGLA01G0144000, ORGLA01G0144400, ORGLA01G0144700, ORGLA01G0144800, ORGLA01G0145100, ORGLA01G0145400, ORGLA01G0145500, ORGLA01G0145600, ORGLA01G0146100, ORGLA01G0146400, ORGLA01G0146600, ORGLA01G0146700, ORGLA01G0148700,
ORGLA01G0148900, ORGLA01G0149000, ORGLA01G0149100, ORGLA01G0149700, ORGLA01G0150000, ORGLA01G0150100, ORGLA01G0150200, ORGLA01G0150400, ORGLA01G0150500, ORGLA01G0150900, ORGLA01G0151500, ORGLA01G0151600, ORGLA01G0151700, ORGLA01G0151800, ORGLA01G0152000, ORGLA01G0152300, ORGLA01G0153000, ORGLA01G0153500, ORGLA01G0153600, ORGLA01G0154200, ORGLA01G0154300, ORGLA01G0154700, ORGLA01G0155200, ORGLA01G0155300, ORGLA01G0155400,
ORGLA01G0155500, ORGLA01G0155900, ORGLA01G0156300, ORGLA01G0156400, ORGLA01G0156700, ORGLA01G0157000, ORGLA01G0157400, ORGLA01G0157500, ORGLA01G0157600, ORGLA01G0158000, ORGLA01G0158600, ORGLA01G0158800, ORGLA01G0159500, ORGLA01G0160300, ORGLA01G0160500, ORGLA01G0160600, ORGLA01G0160700, ORGLA01G0160800, ORGLA01G0161000, ORGLA01G0161400, ORGLA01G0161500, ORGLA01G0163100, ORGLA01G0163600, ORGLA01G0163900, ORGLA01G0164100,
ORGLA01G0164700, ORGLA01G0165800, ORGLA01G0165900, ORGLA01G0166000, ORGLA01G0166800, ORGLA01G0167000, ORGLA01G0167600, ORGLA01G0167900, ORGLA01G0168000, ORGLA01G0168100, ORGLA01G0168200, ORGLA01G0168500, ORGLA01G0168800, ORGLA01G0169000, ORGLA01G0169200, ORGLA01G0169400, ORGLA01G0169500, ORGLA01G0169600, ORGLA01G0169700, ORGLA01G0169900, ORGLA01G0170200, ORGLA01G0170500, ORGLA01G0170700, ORGLA01G0170800, ORGLA01G0171700,
ORGLA01G0172200, ORGLA01G0172600, ORGLA01G0172700, ORGLA01G0173200, ORGLA01G0173500, ORGLA01G0174400, ORGLA01G0174900, ORGLA01G0175200, ORGLA01G0175600, ORGLA01G0175700, ORGLA01G0175900, ORGLA01G0176000, ORGLA01G0176900, ORGLA01G0177300, ORGLA01G0177400, ORGLA01G0177600, ORGLA01G0177800, ORGLA01G0178100, ORGLA01G0178700, ORGLA01G0178900, ORGLA01G0179600, ORGLA01G0179700, ORGLA01G0180200, ORGLA01G0180300, ORGLA01G0180400,
ORGLA01G0180500, ORGLA01G0180800, ORGLA01G0181400, ORGLA01G0182000, ORGLA01G0182100, ORGLA01G0182400, ORGLA01G0182600, ORGLA01G0182700, ORGLA01G0182800, ORGLA01G0182900, ORGLA01G0183100, ORGLA01G0183200, ORGLA01G0184400, ORGLA01G0184500, ORGLA01G0184600, ORGLA01G0184800, ORGLA01G0184900, ORGLA01G0185700, ORGLA01G0185800, ORGLA01G0186100, ORGLA01G0186200, ORGLA01G0186500, ORGLA01G0186900, ORGLA01G0187200, ORGLA01G0187500,
ORGLA01G0187700, ORGLA01G0187900, ORGLA01G0188500, ORGLA01G0188600, ORGLA01G0188800, ORGLA01G0189100, ORGLA01G0189200, ORGLA01G0189900, ORGLA01G0191300, ORGLA01G0191600, ORGLA01G0192000, ORGLA01G0192300, ORGLA01G0193300, ORGLA01G0193900, ORGLA01G0194000, ORGLA01G0194200, ORGLA01G0194700, ORGLA01G0194800, ORGLA01G0195300, ORGLA01G0195800, ORGLA01G0197200, ORGLA01G0198700, ORGLA01G0199400, ORGLA01G0200200, ORGLA01G0200500,
ORGLA01G0201500, ORGLA01G0201600, ORGLA01G0201700, ORGLA01G0201900, ORGLA01G0203100, ORGLA01G0203500, ORGLA01G0204700, ORGLA01G0205100, ORGLA01G0205200, ORGLA01G0205300, ORGLA01G0205500, ORGLA01G0205600, ORGLA01G0206600, ORGLA01G0206700, ORGLA01G0206900, ORGLA01G0207400, ORGLA01G0207600, ORGLA01G0207700, ORGLA01G0207800, ORGLA01G0208600, ORGLA01G0208700, ORGLA01G0208800, ORGLA01G0209300, ORGLA01G0209600, ORGLA01G0210200,
ORGLA01G0210300, ORGLA01G0210500, ORGLA01G0210600, ORGLA01G0210700, ORGLA01G0211500, ORGLA01G0212300, ORGLA01G0212900, ORGLA01G0213000, ORGLA01G0213300, ORGLA01G0213600, ORGLA01G0214200, ORGLA01G0214900, ORGLA01G0215400, ORGLA01G0215500, ORGLA01G0215700, ORGLA01G0215800, ORGLA01G0216100, ORGLA01G0216400, ORGLA01G0216800, ORGLA01G0217300, ORGLA01G0218100, ORGLA01G0218600, ORGLA01G0218700, ORGLA01G0218900, ORGLA01G0219300,
ORGLA01G0219900, ORGLA01G0220000, ORGLA01G0220700, ORGLA01G0221300, ORGLA01G0222200, ORGLA01G0222400, ORGLA01G0222500, ORGLA01G0222600, ORGLA01G0222900, ORGLA01G0223100, ORGLA01G0224100, ORGLA01G0224800, ORGLA01G0225300, ORGLA01G0226100, ORGLA01G0226200, ORGLA01G0226400, ORGLA01G0226500, ORGLA01G0226600, ORGLA01G0226800, ORGLA01G0226900, ORGLA01G0227700, ORGLA01G0227900, ORGLA01G0228700, ORGLA01G0229200, ORGLA01G0229300,
ORGLA01G0229500, ORGLA01G0230100, ORGLA01G0230300, ORGLA01G0230500, ORGLA01G0230600, ORGLA01G0231200, ORGLA01G0231500, ORGLA01G0231800, ORGLA01G0232200, ORGLA01G0232800, ORGLA01G0233100, ORGLA01G0233700, ORGLA01G0234000, ORGLA01G0234100, ORGLA01G0234200, ORGLA01G0234600, ORGLA01G0234800, ORGLA01G0234900, ORGLA01G0235000, ORGLA01G0235700, ORGLA01G0236000, ORGLA01G0236700, ORGLA01G0236800, ORGLA01G0237200, ORGLA01G0237700,
ORGLA01G0238200, ORGLA01G0238700, ORGLA01G0239100, ORGLA01G0239500, ORGLA01G0240300, ORGLA01G0240500, ORGLA01G0240800, ORGLA01G0241200, ORGLA01G0241400, ORGLA01G0241600, ORGLA01G0241700, ORGLA01G0242200, ORGLA01G0242800, ORGLA01G0243100, ORGLA01G0243600, ORGLA01G0243700, ORGLA01G0244600, ORGLA01G0245100, ORGLA01G0245900, ORGLA01G0246000, ORGLA01G0247000, ORGLA01G0247300, ORGLA01G0247500, ORGLA01G0248600, ORGLA01G0249100,
ORGLA01G0249400, ORGLA01G0249500, ORGLA01G0250200, ORGLA01G0251100, ORGLA01G0251200, ORGLA01G0251300, ORGLA01G0251600, ORGLA01G0253400, ORGLA01G0253700, ORGLA01G0253800, ORGLA01G0253900, ORGLA01G0254500, ORGLA01G0255400, ORGLA01G0255700, ORGLA01G0255900, ORGLA01G0256100, ORGLA01G0256200, ORGLA01G0256400, ORGLA01G0257300, ORGLA01G0257500, ORGLA01G0257700, ORGLA01G0258000, ORGLA01G0258400, ORGLA01G0258900, ORGLA01G0259400,
ORGLA01G0259600, ORGLA01G0259700, ORGLA01G0259800, ORGLA01G0259900, ORGLA01G0260000, ORGLA01G0260100, ORGLA01G0260500, ORGLA01G0260800, ORGLA01G0261400, ORGLA01G0261600, ORGLA01G0261700, ORGLA01G0262500, ORGLA01G0262600, ORGLA01G0262900, ORGLA01G0263100, ORGLA01G0263500, ORGLA01G0263900, ORGLA01G0264200, ORGLA01G0264300, ORGLA01G0264600, ORGLA01G0265000, ORGLA01G0265200, ORGLA01G0265300, ORGLA01G0265900, ORGLA01G0266500,
ORGLA01G0267300, ORGLA01G0267400, ORGLA01G0268100, ORGLA01G0269600, ORGLA01G0269800, ORGLA01G0270400, ORGLA01G0270900, ORGLA01G0271400, ORGLA01G0271800, ORGLA01G0272400, ORGLA01G0272500, ORGLA01G0272600, ORGLA01G0273700, ORGLA01G0274300, ORGLA01G0274400, ORGLA01G0274500, ORGLA01G0274700, ORGLA01G0274900, ORGLA01G0275800, ORGLA01G0275900, ORGLA01G0276000, ORGLA01G0276300, ORGLA01G0276800, ORGLA01G0277900, ORGLA01G0278000,
ORGLA01G0278200, ORGLA01G0278600, ORGLA01G0279100, ORGLA01G0279300, ORGLA01G0279500, ORGLA01G0279600, ORGLA01G0279700, ORGLA01G0282000, ORGLA01G0282100, ORGLA01G0282900, ORGLA01G0283200, ORGLA01G0283500, ORGLA01G0283900, ORGLA01G0284000, ORGLA01G0284100, ORGLA01G0284200, ORGLA01G0284400, ORGLA01G0284800, ORGLA01G0286300, ORGLA01G0286500, ORGLA01G0286700, ORGLA01G0286800, ORGLA01G0287100, ORGLA01G0288500, ORGLA01G0288900
